# Viral life cycle - HIV-1 - Anopheles albimanus
KEGG pathway aali03250
Organism: Anopheles albimanus (Eukaryotes > Animals > Insects > Diptera)
Derived from the reference map by orthology, which does not show that the pathway is active here.
Class: Genetic Information Processing > Information processing in viruses

Interactions and regulation (reference wiring, genes placed by orthology)
Hrs binds TSG101.
Tnpo-SR binds Cpsf6.
Cpsf6 binds Tnpo-SR.
Ran binds emb.
Cdk9 phosphorylates NELF-B group (NELF-B, TH1, 118465341 [RDBP], 118460785 [RDBP]) and spt4/Spt5.

Genes
BicD (118456683): protein bicaudal D-like isoform X1 [K18739]
fal (118462815): deoxynucleoside triphosphate triphosphohydrolase SAMHD1 homolog [K22544; EC 3.1.5.-]
118460908: putative peptidyl-prolyl cis-trans isomerase dodo [K09578; EC 5.2.1.8]
Snr1 (118459478): SWI/SNF-related matrix-associated actin-dependent regulator of chromatin subfamily B member 1-like [K11648]
Cpsf6 (118463271): cleavage and polyadenylation specificity factor subunit CG7185-like isoform X1 [K14398]
Tnpo-SR (118456985): transportin-3-like isoform X1 [K15436]
Gcn5 (118459349): histone acetyltransferase KAT2A-like [K06062; EC 2.3.1.48]
Cdk9 (118457988): cyclin-dependent kinase 9-like [K02211; EC 2.7.11.22, 2.7.11.23]
Su(Tpl) (118465455): RNA polymerase II elongation factor Ell-like isoform X1 [K15183]
NELF-B (118466548): negative elongation factor B [K15180]
TH1 (118462982): negative elongation factor D-like [K15181]
118465341: negative elongation factor E-like [K15182]
118460785: negative elongation factor E-like [K15182]
spt4 (118466786): transcription elongation factor SPT4-like [K15171]
Spt5 (118462591): transcription elongation factor SPT5-like [K15172]
emb (118458363): exportin-1-like [K14290]
Ran (118463001): GTP-binding nuclear protein Ran [K07936]
Fur2 (118468451): furin-like protease 2 isoform X1 [K01349; EC 3.4.21.75]
Hrs (118468102): hepatocyte growth factor-regulated tyrosine kinase substrate-like isoform X1 [K12182]
TSG101 (118467476): tumor susceptibility gene 101 protein-like [K12183]
Vps20 (118465616): charged multivesicular body protein 6-like [K12195]
shrb (118467119): charged multivesicular body protein 4b-like [K12194]
ALiX (118467165): programmed cell death 6-interacting protein-like [K12200]
Vps4 (118465484): vacuolar protein sorting-associated protein 4A-like [K12196]
118465810: vacuolar protein sorting-associated protein 4B-like [K12196]
